RNA processing > RNA modification > adenosine deamination > TAD2-TAD3 tRNA adenosine deaminase complex > component TAD3
Elaeis guineensis, MapMan bin assignment (PLAZA 5.0)

Identifier: 16.5.1.2.2
Parent bin: RNA processing > RNA modification > adenosine deamination > TAD2-TAD3 tRNA adenosine deaminase complex

Genes assigned to this bin (1):
- p5.00_sc00005_p0169
